Organism: Cloacibacterium normanense. Proteins placed by automatic annotation (unreviewed entries).

Member: beta-ketoacyl-[acyl-carrier-protein] synthase III (EC 2.3.1.180). Genes: fabH (BHF72_1669, A0A1E5UGB4), fabH (BHF72_1098, A0A1E5UHI3)
  malonyl-[ACP] + acetyl-CoA + H(+) = 3-oxobutanoyl-[ACP] + CO2 + CoA [RHEA:12080]
Member: 3-oxoacyl-[acyl-carrier-protein] reductase (EC 1.1.1.100). Genes: fabG (BHF72_0437, A0A1E5UCF8)
  a (3R)-hydroxyacyl-[ACP] + NADP(+) = a 3-oxoacyl-[ACP] + NADPH + H(+) [RHEA:17397]
Member: beta-ketoacyl-[acyl-carrier-protein] synthase I (EC 2.3.1.41); beta-ketoacyl-[acyl-carrier-protein] synthase II (EC 2.3.1.179). Genes: fabF (BHF72_0881, A0A1E5UBL6)
  a fatty acyl-[ACP] + malonyl-[ACP] + H(+) = a 3-oxoacyl-[ACP] + holo-[ACP] + CO2 [RHEA:22836]
  (9Z)-hexadecenoyl-[ACP] + malonyl-[ACP] + H(+) = 3-oxo-(11Z)-octadecenoyl-[ACP] + holo-[ACP] + CO2 [RHEA:55040]
Other members. Genes: acpP (BHF72_0882, A0A1E5UBL2), accB (BHF72_1930, A0A1E5UF84)

Pathway: fatty acid biosynthesis (lipid metabolism) in Cloacibacterium normanense.
